Pathway: Steroid hormone biosynthesis - Sphaerodactylus townsendi (Townsend's least gecko)
KEGG pathway stow00140
Organism: Sphaerodactylus townsendi (Townsend's least gecko) (Eukaryotes > Animals > Reptiles > Squamata)
Derived from the reference map by orthology, which does not show that the pathway is active here.
Class: Metabolism > Lipid metabolism

C19-Steroid hormone biosynthesis (androgen backdoor pathway), pregnenolone => androsterone => dihydrotestosterone (module M00977, complete in this genome)
(1) Pregnenolone => 17alpha-Hydroxypregnenolone. Pregnenolone + [Reduced NADPH---hemoprotein reductase] + Oxygen <=> 17alpha-Hydroxypregnenolone + [Oxidized NADPH---hemoprotein reductase] + H2O (R03783, EC 1.14.14.19). Catalysed by steroid 17alpha-monooxygenase / 17alpha-hydroxyprogesterone deacetylase: 125437989.
(2) 17alpha-Hydroxypregnenolone <=> 17alpha-Hydroxyprogesterone. 17alpha-Hydroxypregnenolone + NAD+ <=> 17alpha-Hydroxyprogesterone + NADH + H+ (R03327, EC 1.1.1.145, 5.3.3.1). Catalysed by 3beta-hydroxy-Delta5-steroid dehydrogenase / steroid Delta-isomerase: HSD3B2 (125425234).
(3) 17alpha-Hydroxyprogesterone => 5alpha-Pregnan-17alpha-ol-3,20-dione. 5alpha-Pregnan-17alpha-ol-3,20-dione + NADP+ <=> 17alpha-Hydroxyprogesterone + NADPH + H+ (R13215, EC 1.3.1.22). Catalysed by 3-oxo-5-alpha-steroid 4-dehydrogenase 1: SRD5A1 (125443686).
(4) 5alpha-Pregnan-17alpha-ol-3,20-dione => 5alpha-Pregnane-3alpha,17alpha-diol-20-one. 5alpha-Pregnan-17alpha-ol-3,20-dione + NADH + H+ <=> 5alpha-Pregnane-3alpha,17alpha-diol-20-one + NAD+ (R13216, EC 1.1.1.239). Catalysed by 17beta-estradiol 17-dehydrogenase / all-trans-retinol dehydrogenase (NAD+) / 3alpha(17beta)-hydroxysteroid dehydrogenase (NAD+): 125430225, 125430298, 125430340.
(5) 5alpha-Pregnane-3alpha,17alpha-diol-20-one => Androsterone. 5alpha-Pregnane-3alpha,17alpha-diol-20-one + [Reduced NADPH---hemoprotein reductase] + Oxygen <=> Androsterone + Acetate + [Oxidized NADPH---hemoprotein reductase] + H2O (R13218, EC 1.14.14.32). Catalysed by steroid 17alpha-monooxygenase / 17alpha-hydroxyprogesterone deacetylase: 125437989.
(6) Androsterone => Androstan-3alpha,17beta-diol. Androsterone + NADPH + H+ <=> Androstan-3alpha,17beta-diol + NADP+ (R13219, EC 1.1.1.64). Catalysed by testosterone 17beta-dehydrogenase (NADP+): HSD17B3 (125436822).
(7) Androstan-3alpha,17beta-diol <=> Dihydrotestosterone. Androstan-3alpha,17beta-diol + NAD+ <=> Dihydrotestosterone + NADH + H+ (R04330, EC 1.1.1.239, 1.1.1.-). Catalysed by 17beta-estradiol 17-dehydrogenase / all-trans-retinol dehydrogenase (NAD+) / 3alpha(17beta)-hydroxysteroid dehydrogenase (NAD+): 125430225, 125430298, 125430340; 11-cis-retinol dehydrogenase / 3alpha-hydroxysteroid dehydrogenase: RDH5 (125427669); retinol dehydrogenase / 3alpha-hydroxysteroid dehydrogenase: DHRS9 (125427051).

C19/C18-Steroid hormone biosynthesis, pregnenolone => androstenedione => estrone (module M00110, complete in this genome)
(1) Pregnenolone => 17alpha-Hydroxypregnenolone. Reaction R03783 (125437989), as in step 1 of module M00977.
(2) 17alpha-Hydroxypregnenolone => Dehydroepiandrosterone. 17alpha-Hydroxypregnenolone + [Reduced NADPH---hemoprotein reductase] + Oxygen <=> Dehydroepiandrosterone + Acetate + [Oxidized NADPH---hemoprotein reductase] + H2O (R08517, EC 1.14.14.32). Catalysed by steroid 17alpha-monooxygenase / 17alpha-hydroxyprogesterone deacetylase: 125437989.
(3) Dehydroepiandrosterone => Androstenedione. Dehydroepiandrosterone + NAD+ <=> Androstenedione + NADH + H+ (R01837, EC 1.1.1.145, 5.3.3.1). Catalysed by 3beta-hydroxy-Delta5-steroid dehydrogenase / steroid Delta-isomerase: HSD3B2.
(4) Androstenedione => 19-Hydroxyandrost-4-ene-3,17-dione. Androstenedione + [Reduced NADPH---hemoprotein reductase] + Oxygen <=> 19-Hydroxyandrost-4-ene-3,17-dione + [Oxidized NADPH---hemoprotein reductase] + H2O (R01840, EC 1.14.14.14). Catalysed by aromatase: 125424557.
(5) 19-Hydroxyandrost-4-ene-3,17-dione => 19-Oxoandrost-4-ene-3,17-dione. 19-Hydroxyandrost-4-ene-3,17-dione + [Reduced NADPH---hemoprotein reductase] + Oxygen <=> 19-Oxoandrost-4-ene-3,17-dione + [Oxidized NADPH---hemoprotein reductase] + 2 H2O (R04759, EC 1.14.14.14). Catalysed by aromatase: 125424557.
(6) 19-Oxoandrost-4-ene-3,17-dione => Estrone. 19-Oxoandrost-4-ene-3,17-dione + Oxygen + [Reduced NADPH---hemoprotein reductase] <=> Estrone + Formate + [Oxidized NADPH---hemoprotein reductase] + H2O (R02351, EC 1.14.14.14). Catalysed by aromatase: 125424557.

C19-Steroid hormone biosynthesis, pregnenolone => testosterone => dihydrotestosterone (module M00976, complete in this genome)
(1) Pregnenolone => 17alpha-Hydroxypregnenolone. Reaction R03783 (125437989), as in step 1 of module M00977.
(2) 17alpha-Hydroxypregnenolone => Dehydroepiandrosterone. Reaction R08517 (125437989), as in step 2 of module M00110.
(3) Dehydroepiandrosterone => Androstenedione. Reaction R01837 (HSD3B2), as in step 3 of module M00110.
(4) Androstenedione <=> Testosterone. Testosterone + NAD+ <=> Androstenedione + NADH + H+ (R01836, EC 1.1.1.239). Catalysed by 17beta-estradiol 17-dehydrogenase / all-trans-retinol dehydrogenase (NAD+) / 3alpha(17beta)-hydroxysteroid dehydrogenase (NAD+): 125430225, 125430298, 125430340; 17beta-estradiol 17-dehydrogenase / 3alpha(17beta)-hydroxysteroid dehydrogenase (NAD+) / 3-oxoacyl-[acyl-carrier protein] reductase alpha subunit: HSD17B8 (125428831). Alternatively: Testosterone + NADP+ <=> Androstenedione + NADPH + H+ (R01838, EC 1.1.1.64). Catalysed by testosterone 17beta-dehydrogenase (NADP+): HSD17B3.
(5) Testosterone => Dihydrotestosterone. Dihydrotestosterone + NADP+ <=> Testosterone + NADPH + H+ (R02497, EC 1.3.1.22). Catalysed by 3-oxo-5-alpha-steroid 4-dehydrogenase 1: SRD5A1; 3-oxo-5-alpha-steroid 4-dehydrogenase 2: SRD5A2 (125438858); 3-oxo-5-alpha-steroid 4-dehydrogenase 3 / polyprenol reductase: 125439607, SRD5A3 (125439612).

C21-Steroid hormone biosynthesis, progesterone => cortisol/cortisone (module M00109, complete in this genome)
(1) Progesterone => 17alpha-Hydroxyprogesterone. Progesterone + [Reduced NADPH---hemoprotein reductase] + Oxygen <=> 17alpha-Hydroxyprogesterone + [Oxidized NADPH---hemoprotein reductase] + H2O (R02211, EC 1.14.14.19). Catalysed by steroid 17alpha-monooxygenase / 17alpha-hydroxyprogesterone deacetylase: 125437989.
(2) 17alpha-Hydroxyprogesterone => 11-Deoxycortisol. 17alpha-Hydroxyprogesterone + [Reduced NADPH---hemoprotein reductase] + Oxygen <=> 11-Deoxycortisol + [Oxidized NADPH---hemoprotein reductase] + H2O (R03326, EC 1.14.14.16). Catalysed by steroid 21-monooxygenase: 125427682.
(3) 11-Deoxycortisol => Cortisol. 11-Deoxycortisol + 2 Reduced ferredoxin + Oxygen + 2 H+ <=> Cortisol + 2 Oxidized ferredoxin + H2O (R02843, EC 1.14.15.4). Catalysed by steroid 11beta-monooxygenase: 125425154.
(4) Cortisol => Cortisone. Cortisol + NAD+ <=> Cortisone + NADH + H+ (R02834, EC 1.1.1.-). Catalysed by corticosteroid 11-beta-dehydrogenase isozyme 2: HSD11B2 (125443907). Alternatively: Cortisol + NADP+ <=> Cortisone + NADPH + H+ (R02836, EC 1.1.1.146). Catalysed by corticosteroid 11-beta-dehydrogenase isozyme 1: HSD11B1 (125433996), 125443160.

C21-Steroid hormone biosynthesis, progesterone => corticosterone/aldosterone (module M00108, partly present)
(1) Progesterone => 11-Deoxycorticosterone. Progesterone + [Reduced NADPH---hemoprotein reductase] + Oxygen <=> 11-Deoxycorticosterone + [Oxidized NADPH---hemoprotein reductase] + H2O (R02213, EC 1.14.14.16). Catalysed by steroid 21-monooxygenase: 125427682.
(2) 11-Deoxycorticosterone => Corticosterone. 11-Deoxycorticosterone + 2 Reduced ferredoxin + Oxygen + 2 H+ <=> Corticosterone + 2 Oxidized ferredoxin + H2O (R03851, EC 1.14.15.4). Catalysed by steroid 11beta-monooxygenase: 125425154.
(3) Corticosterone => 18-Hydroxycorticosterone. Reaction R03262. No gene is listed for this step.
(4) 18-Hydroxycorticosterone => Aldosterone. Reaction R03263. No gene is listed for this step.

Further reactions
  Pregnenolone <=> Progesterone. Pregnenolone + NAD+ <=> Progesterone + NADH + H+ (R02216, EC 1.1.1.145, 5.3.3.1). Catalysed by 3beta-hydroxy-Delta5-steroid dehydrogenase / steroid Delta-isomerase: HSD3B2.
  Pregnenolone => 21-Hydroxypregnenolone. Pregnenolone + [Reduced NADPH---hemoprotein reductase] + Oxygen <=> 21-Hydroxypregnenolone + [Oxidized NADPH---hemoprotein reductase] + H2O (R03784, EC 1.14.14.16). Catalysed by steroid 21-monooxygenase: 125427682.
  21-Hydroxypregnenolone => 11-Deoxycorticosterone. 21-Hydroxypregnenolone + NAD+ <=> 11-Deoxycorticosterone + NADH + H+ (R04163, EC 1.1.1.145, 5.3.3.1). Catalysed by 3beta-hydroxy-Delta5-steroid dehydrogenase / steroid Delta-isomerase: HSD3B2.
  11-Deoxycorticosterone => 5alpha-Dihydrodeoxycorticosterone. 11-Deoxycorticosterone + NADPH + H+ <=> 5alpha-Dihydrodeoxycorticosterone + NADP+ (R08954, EC 1.3.1.22). Catalysed by 3-oxo-5-alpha-steroid 4-dehydrogenase 1: SRD5A1; 3-oxo-5-alpha-steroid 4-dehydrogenase 2: SRD5A2; 3-oxo-5-alpha-steroid 4-dehydrogenase 3 / polyprenol reductase: 125439607, SRD5A3.
  Pregnenolone => 3beta-Hydroxypregn-5-en-20-one sulfate. Pregnenolone + Sulfate <=> 3beta-Hydroxypregn-5-en-20-one sulfate + H2O (R08942, EC 3.1.6.2). Catalysed by steryl-sulfatase: STS (125431941).
  Pregnenolone => 7alpha-Hydroxypregnenolone. Pregnenolone + NADPH + H+ + Oxygen <=> 7alpha-Hydroxypregnenolone + NADP+ + H2O (R08943, EC 1.14.14.29). Catalysed by 25/26-hydroxycholesterol 7alpha-hydroxylase: 125439248.
  Pregnenolone => 3beta-Hydroxypregn-5-en-20-one sulfate. Pregnenolone + 3'-Phosphoadenylyl sulfate <=> 3beta-Hydroxypregn-5-en-20-one sulfate + Adenosine 3',5'-bisphosphate (R08978, EC 2.8.2.2). Catalysed by alcohol sulfotransferase: 125427909, 125434879, 125434880, SULT2A1 (125444931), 125445171, 125445173.
  17alpha-Hydroxypregnenolone => 17alpha,21-Dihydroxypregnenolone. 17alpha-Hydroxypregnenolone + [Reduced NADPH---hemoprotein reductase] + Oxygen <=> 17alpha,21-Dihydroxypregnenolone + [Oxidized NADPH---hemoprotein reductase] + H2O (R04675, EC 1.14.14.16). Catalysed by steroid 21-monooxygenase: 125427682.
  17alpha,21-Dihydroxypregnenolone => 11-Deoxycortisol. 11-Deoxycortisol + H+ + NADH <=> 17alpha,21-Dihydroxypregnenolone + NAD+ (R04849, EC 1.1.1.145, 5.3.3.1). Catalysed by 3beta-hydroxy-Delta5-steroid dehydrogenase / steroid Delta-isomerase: HSD3B2.
  17alpha,21-Dihydroxypregnenolone => 11beta,17alpha,21-Trihydroxypregnenolone. 17alpha,21-Dihydroxypregnenolone + 2 Reduced ferredoxin + Oxygen + 2 H+ <=> 11beta,17alpha,21-Trihydroxypregnenolone + 2 Oxidized ferredoxin + H2O (R04850, EC 1.14.15.4). Catalysed by steroid 11beta-monooxygenase: 125425154.
  11beta,17alpha,21-Trihydroxypregnenolone => Cortisol. Cortisol + H+ + NADH <=> 11beta,17alpha,21-Trihydroxypregnenolone + NAD+ (R02840, EC 1.1.1.145, 5.3.3.1). Catalysed by 3beta-hydroxy-Delta5-steroid dehydrogenase / steroid Delta-isomerase: HSD3B2.
  Cortisol => Dihydrocortisol. Dihydrocortisol + NADP+ <=> Cortisol + NADPH + H+ (R02841, EC 1.3.1.3). Catalysed by 3-oxo-5-beta-steroid 4-dehydrogenase: AKR1D1 (125435628).
  11beta-Hydroxyandrost-4-ene-3,17-dione => Adrenosterone. 11beta-Hydroxyandrost-4-ene-3,17-dione + NADP+ <=> Adrenosterone + NADPH + H+ (R04758, EC 1.1.1.146). Catalysed by corticosteroid 11-beta-dehydrogenase isozyme 1: HSD11B1, 125443160.
  11beta-Hydroxyandrost-4-ene-3,17-dione => 11beta,17beta-Dihydroxy-4-androsten-3-one. 11beta,17beta-Dihydroxy-4-androsten-3-one + NAD+ <=> 11beta-Hydroxyandrost-4-ene-3,17-dione + NADH + H+ (R08945, EC 1.1.1.62). Catalysed by 17beta-estradiol 17-dehydrogenase / very-long-chain 3-oxoacyl-CoA reductase: HSD17B12 (125425892), 125435522; 17beta-estradiol 17-dehydrogenase / all-trans-retinol dehydrogenase (NAD+) / 3alpha(17beta)-hydroxysteroid dehydrogenase (NAD+): 125430225, 125430298, 125430340; 17beta-estradiol 17-dehydrogenase / 3alpha(17beta)-hydroxysteroid dehydrogenase (NAD+) / 3-oxoacyl-[acyl-carrier protein] reductase alpha subunit: HSD17B8; 17beta-estradiol 17-dehydrogenase / 3beta-hydroxysteroid 3-dehydrogenase: HSD17B7 (125433115).
  11beta-Hydroxyandrost-4-ene-3,17-dione => 11beta,17beta-Dihydroxy-4-androsten-3-one. 11beta,17beta-Dihydroxy-4-androsten-3-one + NADP+ <=> 11beta-Hydroxyandrost-4-ene-3,17-dione + NADPH + H+ (R08980, EC 1.1.1.62). Catalysed by 17beta-estradiol 17-dehydrogenase / very-long-chain 3-oxoacyl-CoA reductase: HSD17B12, 125435522; 17beta-estradiol 17-dehydrogenase / all-trans-retinol dehydrogenase (NAD+) / 3alpha(17beta)-hydroxysteroid dehydrogenase (NAD+): 125430225, 125430298, 125430340; 17beta-estradiol 17-dehydrogenase / 3alpha(17beta)-hydroxysteroid dehydrogenase (NAD+) / 3-oxoacyl-[acyl-carrier protein] reductase alpha subunit: HSD17B8; 17beta-estradiol 17-dehydrogenase / 3beta-hydroxysteroid 3-dehydrogenase: HSD17B7.
  17alpha-Hydroxyprogesterone => 21-Deoxycortisol. 17alpha-Hydroxyprogesterone + 2 Reduced ferredoxin + Oxygen + 2 H+ <=> 21-Deoxycortisol + 2 Oxidized ferredoxin + H2O (R03329, EC 1.14.15.4). Catalysed by steroid 11beta-monooxygenase: 125425154.
  21-Deoxycortisol => Cortisol. 21-Deoxycortisol + [Reduced NADPH---hemoprotein reductase] + Oxygen <=> Cortisol + [Oxidized NADPH---hemoprotein reductase] + H2O (R02838, EC 1.14.14.16). Catalysed by steroid 21-monooxygenase: 125427682.
  21-Deoxycortisol => 11beta-Hydroxyandrost-4-ene-3,17-dione. 21-Deoxycortisol + [Reduced NADPH---hemoprotein reductase] + Oxygen <=> 11beta-Hydroxyandrost-4-ene-3,17-dione + Acetate + [Oxidized NADPH---hemoprotein reductase] + H2O (R13460, EC 1.14.14.32). Catalysed by steroid 17alpha-monooxygenase / 17alpha-hydroxyprogesterone deacetylase: 125437989.
  17alpha-Hydroxyprogesterone => Androstenedione. 17alpha-Hydroxyprogesterone + [Reduced NADPH---hemoprotein reductase] + Oxygen <=> Androstenedione + Acetate + [Oxidized NADPH---hemoprotein reductase] + H2O (R08518, EC 1.14.14.32). Catalysed by steroid 17alpha-monooxygenase / 17alpha-hydroxyprogesterone deacetylase: 125437989.
  Androstenedione => 5beta-Androstane-3,17-dione. 5beta-Androstane-3,17-dione + NADP+ <=> H+ + NADPH + Androstenedione (R01835, EC 1.3.1.3). Catalysed by 3-oxo-5-beta-steroid 4-dehydrogenase: AKR1D1.
  Etiocholanolone => Etiocholan-3alpha-ol-17-one 3-glucuronide. Etiocholanolone + UDP-glucuronate <=> Etiocholan-3alpha-ol-17-one 3-glucuronide + UDP (R04352, EC 2.4.1.17). Catalysed by glucuronosyltransferase: 125434740, 125438052, 125441039.
  Androstenedione => 11beta-Hydroxyandrost-4-ene-3,17-dione. 2 Reduced adrenal ferredoxin + Androstenedione + Oxygen + 2 H+ <=> 11beta-Hydroxyandrost-4-ene-3,17-dione + 2 Oxidized adrenal ferredoxin + H2O (R02725, EC 1.14.15.4). Catalysed by steroid 11beta-monooxygenase: 125425154.
  Androstenedione => 5alpha-Androstane-3,17-dione. 5alpha-Androstane-3,17-dione + NADP+ <=> Androstenedione + NADPH + H+ (R10242, EC 1.3.1.22). Catalysed by 3-oxo-5-alpha-steroid 4-dehydrogenase 1: SRD5A1; 3-oxo-5-alpha-steroid 4-dehydrogenase 2: SRD5A2; 3-oxo-5-alpha-steroid 4-dehydrogenase 3 / polyprenol reductase: 125439607, SRD5A3.
  5alpha-Androstane-3,17-dione => Androsterone. Androsterone + NAD+ <=> 5alpha-Androstane-3,17-dione + NADH + H+ (R02476, EC 1.1.1.239, 1.1.1.-). Catalysed by 17beta-estradiol 17-dehydrogenase / all-trans-retinol dehydrogenase (NAD+) / 3alpha(17beta)-hydroxysteroid dehydrogenase (NAD+): 125430225, 125430298, 125430340; 11-cis-retinol dehydrogenase / 3alpha-hydroxysteroid dehydrogenase: RDH5; retinol dehydrogenase / 3alpha-hydroxysteroid dehydrogenase: DHRS9.
  Androsterone => Androsterone glucuronide. Androsterone + UDP-glucuronate <=> Androsterone glucuronide + UDP (R02478, EC 2.4.1.17). Catalysed by glucuronosyltransferase: 125434740, 125438052, 125441039.
  5alpha-Androstane-3,17-dione => Dihydrotestosterone. 5alpha-Androstane-3,17-dione + NADPH + H+ <=> Dihydrotestosterone + NADP+ (R13220, EC 1.1.1.64). Catalysed by testosterone 17beta-dehydrogenase (NADP+): HSD17B3.
  Cholesterol => Cholesterol sulfate. Cholesterol + Sulfate <=> Cholesterol sulfate + H2O (R08941, EC 3.1.6.2). Catalysed by steryl-sulfatase: STS.
  Cholesterol => Cholesterol sulfate. Cholesterol + 3'-Phosphoadenylyl sulfate <=> Cholesterol sulfate + Adenosine 3',5'-bisphosphate (R08977, EC 2.8.2.2). Catalysed by alcohol sulfotransferase: 125427909, 125434879, 125434880, SULT2A1, 125445171, 125445173.
  20alpha-Hydroxycholesterol => 17alpha,20alpha-Dihydroxycholesterol. 20alpha-Hydroxycholesterol + [Reduced NADPH---hemoprotein reductase] + Oxygen <=> 17alpha,20alpha-Dihydroxycholesterol + [Oxidized NADPH---hemoprotein reductase] + H2O (R04853, EC 1.14.14.19). Catalysed by steroid 17alpha-monooxygenase / 17alpha-hydroxyprogesterone deacetylase: 125437989.
  Progesterone => 5alpha-Pregnane-3,20-dione. 5alpha-Pregnane-3,20-dione + NADP+ <=> Progesterone + NADPH + H+ (R02208, EC 1.3.1.22). Catalysed by 3-oxo-5-alpha-steroid 4-dehydrogenase 1: SRD5A1; 3-oxo-5-alpha-steroid 4-dehydrogenase 2: SRD5A2; 3-oxo-5-alpha-steroid 4-dehydrogenase 3 / polyprenol reductase: 125439607, SRD5A3.
  Allopregnanolone => 5alpha-Pregnane-3alpha,17alpha-diol-20-one. Allopregnanolone + [Reduced NADPH---hemoprotein reductase] + Oxygen <=> 5alpha-Pregnane-3alpha,17alpha-diol-20-one + [Oxidized NADPH---hemoprotein reductase] + H2O (R13213, EC 1.14.14.19). Catalysed by steroid 17alpha-monooxygenase / 17alpha-hydroxyprogesterone deacetylase: 125437989.
  5alpha-Pregnane-3,20-dione => 5alpha-Pregnan-17alpha-ol-3,20-dione. 5alpha-Pregnane-3,20-dione + [Reduced NADPH---hemoprotein reductase] + Oxygen <=> 5alpha-Pregnan-17alpha-ol-3,20-dione + [Oxidized NADPH---hemoprotein reductase] + H2O (R13212, EC 1.14.14.19). Catalysed by steroid 17alpha-monooxygenase / 17alpha-hydroxyprogesterone deacetylase: 125437989.
  Progesterone <=> 5beta-Pregnane-3,20-dione. 5beta-Pregnane-3,20-dione + Acceptor <=> Progesterone + Reduced acceptor (R02215, EC 1.3.99.6). Catalysed by 3-oxo-5-beta-steroid 4-dehydrogenase: AKR1D1.
  Progesterone => 11beta-Hydroxyprogesterone. Progesterone + 2 Reduced ferredoxin + Oxygen + 2 H+ <=> 11beta-Hydroxyprogesterone + 2 Oxidized ferredoxin + H2O (R02218, EC 1.14.15.4). Catalysed by steroid 11beta-monooxygenase: 125425154.
  11beta-Hydroxyprogesterone => Corticosterone. 11beta-Hydroxyprogesterone + [Reduced NADPH---hemoprotein reductase] + Oxygen <=> Corticosterone + [Oxidized NADPH---hemoprotein reductase] + H2O (R03849, EC 1.14.14.16). Catalysed by steroid 21-monooxygenase: 125427682.
  Corticosterone => 11-Dehydrocorticosterone. Corticosterone + NAD+ <=> 11-Dehydrocorticosterone + NADH + H+ (R03847, EC 1.1.1.-). Catalysed by corticosteroid 11-beta-dehydrogenase isozyme 2: HSD11B2.
  Corticosterone => 11-Dehydrocorticosterone. Corticosterone + NADP+ <=> 11-Dehydrocorticosterone + NADPH + H+ (R03848, EC 1.1.1.146). Catalysed by corticosteroid 11-beta-dehydrogenase isozyme 1: HSD11B1, 125443160.
  11beta-Hydroxyprogesterone => 21-Deoxycortisol. 21-Deoxycortisol + [Oxidized NADPH---hemoprotein reductase] + H2O <=> 11beta-Hydroxyprogesterone + [Reduced NADPH---hemoprotein reductase] + Oxygen (R04852, EC 1.14.14.19). Catalysed by steroid 17alpha-monooxygenase / 17alpha-hydroxyprogesterone deacetylase: 125437989.
  Progesterone => 5beta-Pregnane-3,20-dione. Progesterone + NADPH + H+ <=> 5beta-Pregnane-3,20-dione + NADP+ (R02219, EC 1.3.1.3). Catalysed by 3-oxo-5-beta-steroid 4-dehydrogenase: AKR1D1.
  Dehydroepiandrosterone => Dehydroepiandrosterone sulfate. 3'-Phosphoadenylyl sulfate + Dehydroepiandrosterone <=> Adenosine 3',5'-bisphosphate + Dehydroepiandrosterone sulfate (R03405, EC 2.8.2.2). Catalysed by alcohol sulfotransferase: 125427909, 125434879, 125434880, SULT2A1, 125445171, 125445173.
  Dehydroepiandrosterone sulfate => Dehydroepiandrosterone. Dehydroepiandrosterone sulfate + H2O <=> Dehydroepiandrosterone + Sulfate (R03404, EC 3.1.6.2). Catalysed by steryl-sulfatase: STS.
  Androstenediol => Testosterone. Testosterone + H+ + NADH <=> Androstenediol + NAD+ (R02499, EC 1.1.1.145, 5.3.3.1). Catalysed by 3beta-hydroxy-Delta5-steroid dehydrogenase / steroid Delta-isomerase: HSD3B2.
  Testosterone => 5beta-Dihydrotestosterone. 5beta-Dihydrotestosterone + NADP+ <=> Testosterone + NADPH + H+ (R02498, EC 1.3.1.3). Catalysed by 3-oxo-5-beta-steroid 4-dehydrogenase: AKR1D1.
  Testosterone => 19-Hydroxytestosterone. Testosterone + [Reduced NADPH---hemoprotein reductase] + Oxygen <=> 19-Hydroxytestosterone + [Oxidized NADPH---hemoprotein reductase] + H2O (R02501, EC 1.14.14.14). Catalysed by aromatase: 125424557.
  19-Hydroxytestosterone => 19-Oxotestosterone. 19-Hydroxytestosterone + [Reduced NADPH---hemoprotein reductase] + Oxygen <=> 19-Oxotestosterone + [Oxidized NADPH---hemoprotein reductase] + 2 H2O (R04761, EC 1.14.14.14). Catalysed by aromatase: 125424557.
  19-Oxotestosterone => Estradiol-17beta. 19-Oxotestosterone + Oxygen + [Reduced NADPH---hemoprotein reductase] <=> Estradiol-17beta + Formate + [Oxidized NADPH---hemoprotein reductase] + H2O (R03087, EC 1.14.14.14). Catalysed by aromatase: 125424557.
  Estradiol-17beta <=> Estrone. Estradiol-17beta + NAD+ <=> Estrone + NADH + H+ (R02352, EC 1.1.1.62). Catalysed by 17beta-estradiol 17-dehydrogenase / very-long-chain 3-oxoacyl-CoA reductase: HSD17B12, 125435522; 17beta-estradiol 17-dehydrogenase / all-trans-retinol dehydrogenase (NAD+) / 3alpha(17beta)-hydroxysteroid dehydrogenase (NAD+): 125430225, 125430298, 125430340; 17beta-estradiol 17-dehydrogenase / 3alpha(17beta)-hydroxysteroid dehydrogenase (NAD+) / 3-oxoacyl-[acyl-carrier protein] reductase alpha subunit: HSD17B8; 17beta-estradiol 17-dehydrogenase / 3beta-hydroxysteroid 3-dehydrogenase: HSD17B7.
  Estrone => 2-Hydroxyestrone. Estrone + H+ + Oxygen + NADH <=> 2-Hydroxyestrone + NAD+ + H2O (R02354, EC 1.14.14.1). Catalysed by cytochrome P450 family 1 subfamily A1: 125424760.
  2-Hydroxyestrone => 2-Methoxyestrone. 2-Hydroxyestrone + S-Adenosyl-L-methionine <=> 2-Methoxyestrone + S-Adenosyl-L-homocysteine (R04762, EC 2.1.1.6). Catalysed by catechol O-methyltransferase: 125431881, COMT (125442532).
  2-Methoxyestrone => 2-Methoxyestrone 3-glucuronide. 2-Methoxyestrone + UDP-glucuronate <=> 2-Methoxyestrone 3-glucuronide + UDP (R04353, EC 2.4.1.17). Catalysed by glucuronosyltransferase: 125434740, 125438052, 125441039.
  Estrone => 2-Hydroxyestrone. Estrone + H+ + Oxygen + NADPH <=> 2-Hydroxyestrone + NADP+ + H2O (R02355, EC 1.14.14.1). Catalysed by cytochrome P450 family 1 subfamily A1: 125424760.
  Estrone => 16alpha-Hydroxyestrone. Estrone + H+ + Oxygen + NADPH <=> 16alpha-Hydroxyestrone + NADP+ + H2O (R02356, EC 1.14.14.1). Catalysed by cytochrome P450 family 3 subfamily A: 125431001, 125431204, 125431383.
  Estrone => Estrone glucuronide. Estrone + UDP-glucuronate <=> Estrone glucuronide + UDP (R02358, EC 2.4.1.17). Catalysed by glucuronosyltransferase: 125434740, 125438052, 125441039.
  Estradiol-17beta <=> Estrone. Estradiol-17beta + NADP+ <=> Estrone + NADPH + H+ (R02353, EC 1.1.1.62). Catalysed by 17beta-estradiol 17-dehydrogenase / very-long-chain 3-oxoacyl-CoA reductase: HSD17B12, 125435522; 17beta-estradiol 17-dehydrogenase / all-trans-retinol dehydrogenase (NAD+) / 3alpha(17beta)-hydroxysteroid dehydrogenase (NAD+): 125430225, 125430298, 125430340; 17beta-estradiol 17-dehydrogenase / 3alpha(17beta)-hydroxysteroid dehydrogenase (NAD+) / 3-oxoacyl-[acyl-carrier protein] reductase alpha subunit: HSD17B8; 17beta-estradiol 17-dehydrogenase / 3beta-hydroxysteroid 3-dehydrogenase: HSD17B7.
  Estradiol-17beta => 2-Hydroxyestradiol. Estradiol-17beta + H+ + Oxygen + NADH <=> 2-Hydroxyestradiol + NAD+ + H2O (R03088, EC 1.14.14.1). Catalysed by cytochrome P450 family 1 subfamily B1: 125426126.
  2-Hydroxyestradiol => 2-Methoxy-17beta-estradiol. 2-Hydroxyestradiol + S-Adenosyl-L-methionine <=> 2-Methoxy-17beta-estradiol + S-Adenosyl-L-homocysteine (R04764, EC 2.1.1.6). Catalysed by catechol O-methyltransferase: 125431881, COMT.
  2-Methoxy-17beta-estradiol => 2-Methoxy-estradiol-17beta 3-glucuronide. 2-Methoxy-17beta-estradiol + UDP-glucuronate <=> 2-Methoxy-estradiol-17beta 3-glucuronide + UDP (R04354, EC 2.4.1.17). Catalysed by glucuronosyltransferase: 125434740, 125438052, 125441039.
  Estradiol-17beta => Estriol. Estradiol-17beta + H+ + Oxygen + NADPH <=> Estriol + NADP+ + H2O (R03089, EC 1.14.14.1). Catalysed by cytochrome P450 family 1 subfamily A1: 125424760.
  Estriol <=> 16alpha-Hydroxyestrone. Estriol + NAD+ <=> 16alpha-Hydroxyestrone + NADH + H+ (R04681, EC 1.1.1.62). Catalysed by 17beta-estradiol 17-dehydrogenase / very-long-chain 3-oxoacyl-CoA reductase: HSD17B12, 125435522; 17beta-estradiol 17-dehydrogenase / all-trans-retinol dehydrogenase (NAD+) / 3alpha(17beta)-hydroxysteroid dehydrogenase (NAD+): 125430225, 125430298, 125430340; 17beta-estradiol 17-dehydrogenase / 3alpha(17beta)-hydroxysteroid dehydrogenase (NAD+) / 3-oxoacyl-[acyl-carrier protein] reductase alpha subunit: HSD17B8; 17beta-estradiol 17-dehydrogenase / 3beta-hydroxysteroid 3-dehydrogenase: HSD17B7.
  Estriol <=> 16alpha-Hydroxyestrone. Estriol + NADP+ <=> 16alpha-Hydroxyestrone + NADPH + H+ (R04682, EC 1.1.1.62). Catalysed by 17beta-estradiol 17-dehydrogenase / very-long-chain 3-oxoacyl-CoA reductase: HSD17B12, 125435522; 17beta-estradiol 17-dehydrogenase / all-trans-retinol dehydrogenase (NAD+) / 3alpha(17beta)-hydroxysteroid dehydrogenase (NAD+): 125430225, 125430298, 125430340; 17beta-estradiol 17-dehydrogenase / 3alpha(17beta)-hydroxysteroid dehydrogenase (NAD+) / 3-oxoacyl-[acyl-carrier protein] reductase alpha subunit: HSD17B8; 17beta-estradiol 17-dehydrogenase / 3beta-hydroxysteroid 3-dehydrogenase: HSD17B7.
  Estriol => 16-Glucuronide-estriol. UDP-glucuronate + Estriol <=> UDP + 16-Glucuronide-estriol (R04683, EC 2.4.1.17). Catalysed by glucuronosyltransferase: 125434740, 125438052, 125441039.
  Estradiol-17beta => 2-Hydroxyestradiol. Estradiol-17beta + H+ + Oxygen + NADPH <=> 2-Hydroxyestradiol + NADP+ + H2O (R03090, EC 1.14.14.1). Catalysed by cytochrome P450 family 1 subfamily B1: 125426126.
  Estradiol-17beta => Estradiol-17beta 3-glucuronide. Estradiol-17beta + UDP-glucuronate <=> Estradiol-17beta 3-glucuronide + UDP (R03091, EC 2.4.1.17). Catalysed by glucuronosyltransferase: 125434740, 125438052, 125441039.
  Testosterone => Testosterone glucuronide. Testosterone + UDP-glucuronate <=> Testosterone glucuronide + UDP (R02502, EC 2.4.1.17). Catalysed by glucuronosyltransferase: 125434740, 125438052, 125441039.
  Dehydroepiandrosterone <=> 16alpha-Hydroxydehydroepiandrosterone. Dehydroepiandrosterone + H+ + Oxygen + NADPH <=> 16alpha-Hydroxydehydroepiandrosterone + NADP+ + H2O (R03408, EC 1.14.14.1). Catalysed by cytochrome P450 family 1 subfamily A1: 125424760; cytochrome P450 family 2 subfamily D: 125435351, 125435354; cytochrome P450 family 3 subfamily A: 125431001, 125431204, 125431383.
  16alpha-Hydroxydehydroepiandrosterone => 16alpha-Hydroxyandrost-4-ene-3,17-dione. 16alpha-Hydroxyandrost-4-ene-3,17-dione + H+ + NADH <=> 16alpha-Hydroxydehydroepiandrosterone + NAD+ (R04678, EC 1.1.1.145, 5.3.3.1). Catalysed by 3beta-hydroxy-Delta5-steroid dehydrogenase / steroid Delta-isomerase: HSD3B2.
  Dehydroepiandrosterone => 7alpha-Hydroxydehydroepiandrosterone. Dehydroepiandrosterone + Oxygen + [Reduced NADPH---hemoprotein reductase] <=> 7alpha-Hydroxydehydroepiandrosterone + [Oxidized NADPH---hemoprotein reductase] + H2O (R08961, EC 1.14.14.23). Catalysed by cholesterol 7alpha-monooxygenase: 125438770.
  Aldosterone => 11beta,21-Dihydroxy-3,20-oxo-5beta-pregnan-18-al. 11beta,21-Dihydroxy-3,20-oxo-5beta-pregnan-18-al + NADP+ <=> Aldosterone + NADPH + H+ (R03713, EC 1.3.1.3). Catalysed by 3-oxo-5-beta-steroid 4-dehydrogenase: AKR1D1.
  Cortisone => 17alpha,21-Dihydroxy-5beta-pregnane-3,11,20-trione. 17alpha,21-Dihydroxy-5beta-pregnane-3,11,20-trione + NADP+ <=> Cortisone + NADPH + H+ (R02893, EC 1.3.1.3). Catalysed by 3-oxo-5-beta-steroid 4-dehydrogenase: AKR1D1.
  Tetrahydrocorticosterone => 3alpha,21-Dihydroxy-5beta-pregnane-11,20-dione. Tetrahydrocorticosterone + NADP+ <=> 3alpha,21-Dihydroxy-5beta-pregnane-11,20-dione + NADPH + H+ (R04840, EC 1.1.1.146). Catalysed by corticosteroid 11-beta-dehydrogenase isozyme 1: HSD11B1, 125443160.

Other genes on the map
  125425213: dehydrogenase/reductase SDR family member 11 [K22970; EC 1.1.1.62, 1.1.1.270]
  125425220: dehydrogenase/reductase SDR family member 11-like [K22970; EC 1.1.1.62, 1.1.1.270]

Modules complete in this genome
  C21-Steroid hormone biosynthesis, progesterone => cortisol/cortisone (M00109)
  C19/C18-Steroid hormone biosynthesis, pregnenolone => androstenedione => estrone (M00110)
  C19-Steroid hormone biosynthesis (androgen backdoor pathway), pregnenolone => androsterone => dihydrotestosterone (M00977)
  C19-Steroid hormone biosynthesis, pregnenolone => testosterone => dihydrotestosterone (M00976)
